A KEGG organism pathway
Organism: Veillonella nakazawae (Prokaryotes > Bacteria > other Bacillota > Veillonella)
Projected from a reference pathway through KEGG orthologs, so not all of it need apply to this organism.
Only part of this genome's gene assignments is listed here.

Interactions and regulation (reference wiring, genes placed by orthology):
VEIT17_13290 [penP] inhibits beta-Lactam antibiotics.
beta-Lactam antibiotics inhibits VEIT17_07700 [mrcA] and mrdA.
beta-Lactam antibiotics indirectly activates dppE/oppB/appF.
dppE/oppB/appF indirectly activates VEIT17_18440 [nagZ]/VEIT17_18850 [nagZ].

Genes:
VEIT17_18440: glycoside hydrolase family 3 [K01207; EC 3.2.1.52]
VEIT17_18850: hypothetical protein [K01207; EC 3.2.1.52]
VEIT17_07700: hypothetical protein [K05366; EC 2.4.99.28, 3.4.16.4]
mrdA (VEIT17_05980): penicillin-binding protein 2 [K05515; EC 3.4.16.4]
appF (VEIT17_13300): oligopeptide transport system ATP-binding protein [K10823]
dppE (VEIT17_13280): oligopeptide transport system substrate-binding protein [K15580]
oppB (VEIT17_13330): oligopeptide transport system permease protein [K15581]
VEIT17_13290: serine hydrolase [K17836; EC 3.5.2.6]

This pathway is beta-Lactam resistance - Veillonella nakazawae.
KEGG pathway vnk01501
Class: Human Diseases > Drug resistance: antimicrobial
